Organism: Zoysia japonica

Inferred computationally, by protein orthology, from the curated rice pathway; names of forms and residue numbers follow that pathway's proteins.

Steps, following the curated links (steps without a link are placed after those that make their inputs):

Step 1. Expression of Hd1 under short day photoperiod
Outputs: Homologues of Hd1
Takes place in: nucleoplasm
Where:
  Homologues of Hd1 = any of Zjn_sc00131.1.g00960.1.sm.mk, Zjn_sc00037.1.g01910.1.sm.mk, Zjn_sc00004.1.g03470.1.sm.mkhc, Zjn_sc00057.1.g01820.1.sm.mk, Zjn_sc00086.1.g03030.1.am.mk, Zjn_sc00093.1.g01210.1.sm.mk, Zjn_sc00057.1.g01860.1.am.mk, Zjn_sc00056.1.g01460.1.am.mk
Followed by: step 2

Step 2. Expression of Ghd8 under short day photoperiod
Outputs: Homologues of Ghd8
Takes place in: nucleoplasm
Positive regulators: Homologues of Hd1
Where:
  Homologues of Ghd8 = any of Zjn_sc00025.1.g04430.1.sm.mkhc, Zjn_sc00103.1.g00510.1.sm.mk, Zjn_sc00009.1.g07510.1.sm.mkhc, Zjn_sc00044.1.g01350.1.am.mk, Zjn_sc00112.1.g00200.1.am.mk

Step 3. Expression of Hd3a under short day photoperiod
Outputs: Homologues of Hd3a
Takes place in: nucleoplasm
Positive regulators: Hd1:HAL3
Inhibitors (-): Homologues of Hd1 | Ehd1:RR1 heterodimer
Where:
  Homologues of Hd3a = any of Zjn_sc00017.1.g04090.1.am.mk, Zjn_sc00151.1.g00290.1.am.mk, Zjn_sc00006.1.g03990.1.am.mk, Zjn_sc00082.1.g00630.1.am.mk, Zjn_sc00043.1.g04080.1.am.mk, Zjn_sc00056.1.g00950.1.am.mkhc, Zjn_sc00020.1.g01870.1.am.mk, Zjn_sc00058.1.g03380.1.sm.mkhc, Zjn_sc00045.1.g00130.1.am.mk, Zjn_sc00024.1.g00810.1.am.mk, Zjn_sc00058.1.g03410.1.am.mk
  Hd1:HAL3 = complex of Zjn_sc00049.1.g03040.1.cf.mkhc, Homologues of Hd1
  Ehd1:RR1 heterodimer = complex of Homologues of Phosphorylated Ehd1 at Asp-63, Ghost homologue of Phosphorylated RR1 at Asp-63
  Homologues of Phosphorylated Ehd1 at Asp-63 = any of phospho-Zjn_sc00007.1.g12230.1.sm.mkhc, phospho-Zjn_sc07317.1.g00010.1.am.mk, phospho-Zjn_sc00089.1.g00940.1.am.mk, phospho-Zjn_sc00069.1.g00390.1.sm.mk, phospho-Zjn_sc00020.1.g05870.1.am.mk, phospho-Zjn_sc00003.1.g07780.1.sm.mkhc, phospho-Zjn_sc00086.1.g02660.1.am.mkhc, phospho-Zjn_sc00017.1.g07760.1.sm.mk, phospho-Zjn_sc07165.1.g00010.1.am.mk, phospho-Zjn_sc02173.1.g00010.1.sm.mk, phospho-Zjn_sc00017.1.g00430.1.am.mkhc, phospho-Zjn_sc00017.1.g05610.1.am.mk, phospho-Zjn_sc00068.1.g02590.1.sm.mk, phospho-Zjn_sc00020.1.g05820.1.sm.mk, phospho-Zjn_sc00049.1.g02050.1.sm.mk
  phospho-Zjn_sc00007.1.g12230.1.sm.mkhc: with phosphorylated residue
  phospho-Zjn_sc07317.1.g00010.1.am.mk: with phosphorylated residue
  phospho-Zjn_sc00089.1.g00940.1.am.mk: with phosphorylated residue
  phospho-Zjn_sc00069.1.g00390.1.sm.mk: with phosphorylated residue
  phospho-Zjn_sc00020.1.g05870.1.am.mk: with phosphorylated residue
  phospho-Zjn_sc00003.1.g07780.1.sm.mkhc: with phosphorylated residue
  phospho-Zjn_sc00086.1.g02660.1.am.mkhc: with phosphorylated residue
  phospho-Zjn_sc00017.1.g07760.1.sm.mk: with phosphorylated residue
  phospho-Zjn_sc07165.1.g00010.1.am.mk: with phosphorylated residue
  phospho-Zjn_sc02173.1.g00010.1.sm.mk: with phosphorylated residue
  phospho-Zjn_sc00017.1.g00430.1.am.mkhc: with phosphorylated residue
  phospho-Zjn_sc00017.1.g05610.1.am.mk: with phosphorylated residue
  phospho-Zjn_sc00068.1.g02590.1.sm.mk: with phosphorylated residue
  phospho-Zjn_sc00020.1.g05820.1.sm.mk: with phosphorylated residue
  phospho-Zjn_sc00049.1.g02050.1.sm.mk: with phosphorylated residue

Step 4. Expression of MADS51 under short day photoperiod
Outputs: Homologues of MADS51
Takes place in: nucleoplasm
Where:
  Homologues of MADS51 = any of Zjn_sc00058.1.g00770.1.sm.mkhc, Zjn_sc00034.1.g02800.1.sm.mkhc, Zjn_sc00072.1.g00140.1.sm.mk, Zjn_sc00016.1.g02470.1.sm.mkhc, Zjn_sc00093.1.g01840.1.sm.mk, Zjn_sc00162.1.g00420.1.am.mk, Zjn_sc00035.1.g02720.1.sm.mkhc, Zjn_sc00052.1.g00810.1.sm.mk, Zjn_sc00161.1.g00100.1.am.mkhc, Zjn_sc00049.1.g04220.1.am.mk, Zjn_sc00016.1.g02480.1.sm.mkhc, Zjn_sc00536.1.g00010.1.sm.mkhc, Zjn_sc00015.1.g01510.1.am.mk, Zjn_sc00093.1.g01810.1.am.mk, Zjn_sc00026.1.g01710.1.sm.mk, Zjn_sc00007.1.g05870.1.am.mk, Zjn_sc00022.1.g02350.1.sm.mkhc, Zjn_sc00091.1.g01300.1.sm.mk, Zjn_sc00017.1.g02290.1.sm.mkhc, Zjn_sc00004.1.g00280.1.sm.mkhc, Zjn_sc04028.1.g00020.1.sm.mk, Zjn_sc00078.1.g01500.1.sm.mkhc, Zjn_sc00001.1.g04220.1.sm.mkhc, Zjn_sc00093.1.g01800.1.sm.mk, Zjn_sc00065.1.g01230.1.sm.mkhc, Zjn_sc00071.1.g00530.1.sm.mk, Zjn_sc00072.1.g00130.1.sm.mkhc

Step 5. Expression of Ehd1 under short day photoperiod
Outputs: Homologues of Ehd1
Takes place in: nucleoplasm
Positive regulators: Homologues of Ghd8 | Homologues of MADS51 | Homologues of Ehd3 | Homologues of Ehd2
Where:
  Homologues of Ehd1 = any of Zjn_sc00007.1.g12230.1.sm.mkhc, Zjn_sc07317.1.g00010.1.am.mk, Zjn_sc00089.1.g00940.1.am.mk, Zjn_sc00069.1.g00390.1.sm.mk, Zjn_sc00020.1.g05870.1.am.mk, Zjn_sc00003.1.g07780.1.sm.mkhc, Zjn_sc00086.1.g02660.1.am.mkhc, Zjn_sc00017.1.g07760.1.sm.mk, Zjn_sc07165.1.g00010.1.am.mk, Zjn_sc02173.1.g00010.1.sm.mk, Zjn_sc00017.1.g00430.1.am.mkhc, Zjn_sc00017.1.g05610.1.am.mk, Zjn_sc00068.1.g02590.1.sm.mk, Zjn_sc00020.1.g05820.1.sm.mk, Zjn_sc00049.1.g02050.1.sm.mk
  Homologues of Ehd3 = any of Zjn_sc00150.1.g00670.1.sm.mkhc, Zjn_sc00071.1.g00220.1.sm.mkhc, Zjn_sc00104.1.g00290.1.sm.mkhc
  Homologues of Ehd2 = any of Zjn_sc00078.1.g03000.1.sm.mk, Zjn_sc00041.1.g01920.1.sm.mk, Zjn_sc00003.1.g06980.1.am.mk, Zjn_sc00020.1.g02380.1.sm.mk, Zjn_sc00022.1.g05950.1.sm.mk, Zjn_sc00007.1.g09550.1.sm.mkhc, Zjn_sc00033.1.g02700.1.am.mk, Zjn_sc00013.1.g09640.1.sm.mk, Zjn_sc00018.1.g04010.1.sm.mk, Zjn_sc00004.1.g07380.1.sm.mkhc

Step 6. Phosphorylation of Ehd1
Reaction: Homologues of Ehd1 + ATP -> Homologues of Phosphorylated Ehd1 at Asp-63 + ADP
Takes place in: nucleoplasm

Step 7. Homodimerization of phosphorylated Ehd1
Reaction: 2 Homologues of Phosphorylated Ehd1 at Asp-63 -> Ehd1 homodimer
Takes place in: nucleoplasm
Where:
  Ehd1 homodimer = complex of 2 Homologues of Phosphorylated Ehd1 at Asp-63

Step 8. Expression of RFT1 under short day photoperiod
Outputs: Homologues of Hd3a
Takes place in: nucleoplasm
Positive regulators: Ehd1 homodimer

Step 9. Expression of MADS50 (ABA-independent)
Outputs: Zjn_sc00155.1.g00270.1.sm.mkhc
Takes place in: nucleoplasm

Members (81): Zjn_sc00001.1.g04220.1.sm.mkhc, Zjn_sc00003.1.g06980.1.am.mk, Zjn_sc00003.1.g07780.1.sm.mkhc, Zjn_sc00004.1.g00280.1.sm.mkhc, Zjn_sc00004.1.g03470.1.sm.mkhc, Zjn_sc00004.1.g07380.1.sm.mkhc, Zjn_sc00006.1.g03990.1.am.mk, Zjn_sc00007.1.g05870.1.am.mk, Zjn_sc00007.1.g09550.1.sm.mkhc, Zjn_sc00007.1.g12230.1.sm.mkhc, Zjn_sc00009.1.g07510.1.sm.mkhc, Zjn_sc00013.1.g09640.1.sm.mk, Zjn_sc00015.1.g01510.1.am.mk, Zjn_sc00016.1.g02470.1.sm.mkhc, Zjn_sc00016.1.g02480.1.sm.mkhc, Zjn_sc00017.1.g00430.1.am.mkhc, Zjn_sc00017.1.g02290.1.sm.mkhc, Zjn_sc00017.1.g04090.1.am.mk, Zjn_sc00017.1.g05610.1.am.mk, Zjn_sc00017.1.g07760.1.sm.mk, Zjn_sc00018.1.g04010.1.sm.mk, Zjn_sc00020.1.g01870.1.am.mk, Zjn_sc00020.1.g02380.1.sm.mk, Zjn_sc00020.1.g05820.1.sm.mk, Zjn_sc00020.1.g05870.1.am.mk, Zjn_sc00022.1.g02350.1.sm.mkhc, Zjn_sc00022.1.g05950.1.sm.mk, Zjn_sc00024.1.g00810.1.am.mk, Zjn_sc00025.1.g04430.1.sm.mkhc, Zjn_sc00026.1.g01710.1.sm.mk, Zjn_sc00033.1.g02700.1.am.mk, Zjn_sc00034.1.g02800.1.sm.mkhc, Zjn_sc00035.1.g02720.1.sm.mkhc, Zjn_sc00037.1.g01910.1.sm.mk, Zjn_sc00041.1.g01920.1.sm.mk, Zjn_sc00043.1.g04080.1.am.mk, Zjn_sc00044.1.g01350.1.am.mk, Zjn_sc00045.1.g00130.1.am.mk, Zjn_sc00049.1.g02050.1.sm.mk, Zjn_sc00049.1.g03040.1.cf.mkhc, Zjn_sc00049.1.g04220.1.am.mk, Zjn_sc00052.1.g00810.1.sm.mk, Zjn_sc00056.1.g00950.1.am.mkhc, Zjn_sc00056.1.g01460.1.am.mk, Zjn_sc00057.1.g01820.1.sm.mk, Zjn_sc00057.1.g01860.1.am.mk, Zjn_sc00058.1.g00770.1.sm.mkhc, Zjn_sc00058.1.g03380.1.sm.mkhc, Zjn_sc00058.1.g03410.1.am.mk, Zjn_sc00065.1.g01230.1.sm.mkhc, Zjn_sc00068.1.g02590.1.sm.mk, Zjn_sc00069.1.g00390.1.sm.mk, Zjn_sc00071.1.g00220.1.sm.mkhc, Zjn_sc00071.1.g00530.1.sm.mk, Zjn_sc00072.1.g00130.1.sm.mkhc, Zjn_sc00072.1.g00140.1.sm.mk, Zjn_sc00078.1.g01500.1.sm.mkhc, Zjn_sc00078.1.g03000.1.sm.mk, Zjn_sc00082.1.g00630.1.am.mk, Zjn_sc00086.1.g02660.1.am.mkhc, Zjn_sc00086.1.g03030.1.am.mk, Zjn_sc00089.1.g00940.1.am.mk, Zjn_sc00091.1.g01300.1.sm.mk, Zjn_sc00093.1.g01210.1.sm.mk, Zjn_sc00093.1.g01800.1.sm.mk, Zjn_sc00093.1.g01810.1.am.mk, Zjn_sc00093.1.g01840.1.sm.mk, Zjn_sc00103.1.g00510.1.sm.mk, Zjn_sc00104.1.g00290.1.sm.mkhc, Zjn_sc00112.1.g00200.1.am.mk, Zjn_sc00131.1.g00960.1.sm.mk, Zjn_sc00150.1.g00670.1.sm.mkhc, Zjn_sc00151.1.g00290.1.am.mk, Zjn_sc00155.1.g00270.1.sm.mkhc, Zjn_sc00161.1.g00100.1.am.mkhc, Zjn_sc00162.1.g00420.1.am.mk, Zjn_sc00536.1.g00010.1.sm.mkhc, Zjn_sc02173.1.g00010.1.sm.mk, Zjn_sc04028.1.g00020.1.sm.mk, Zjn_sc07165.1.g00010.1.am.mk, Zjn_sc07317.1.g00010.1.am.mk

These steps make up the pathway: Short day regulated expression of florigens
Plant Reactome R-ZJA-8934108; GO: inflorescence development (GO:0010229)

Parent pathway: Inflorescence development